Protein homeostasis > ubiquitin-proteasome system > N-degron pathways > Arg/N-degron pathway > N-terminal modification
Beta vulgaris subsp. vulgaris, MapMan bin assignment (MapMan store resource 534)

Identifier: 19.2.1.2.1
Parent bin: Protein homeostasis > ubiquitin-proteasome system > N-degron pathways > Arg/N-degron pathway
Child terms with annotated genes: Protein homeostasis > ubiquitin-proteasome system > N-degron pathways > Arg/N-degron pathway > N-terminal modification > cysteine oxidase (PCO) (4); Protein homeostasis > ubiquitin-proteasome system > N-degron pathways > Arg/N-degron pathway > N-terminal modification > arginyl-tRNA-protein transferase (ATE) (1); Protein homeostasis > ubiquitin-proteasome system > N-degron pathways > Arg/N-degron pathway > N-terminal modification > Nt-glutamine amidase (NTAQ) (1); Protein homeostasis > ubiquitin-proteasome system > N-degron pathways > Arg/N-degron pathway > N-terminal modification > Nt-asparagine amidase (NTAN) (1)

Protein homeostasis > ubiquitin-proteasome system > N-degron pathways > Arg/N-degron pathway > N-terminal modification > cysteine oxidase (PCO) (4):
bv8_180940_nqnp, bv5_109770_jcfd, bv2_047160_rhjq, bv5_114600_yrym

Protein homeostasis > ubiquitin-proteasome system > N-degron pathways > Arg/N-degron pathway > N-terminal modification > arginyl-tRNA-protein transferase (ATE) (1):
bv2_023950_inry

Protein homeostasis > ubiquitin-proteasome system > N-degron pathways > Arg/N-degron pathway > N-terminal modification > Nt-glutamine amidase (NTAQ) (1):
bv3_061570_mqjt

Protein homeostasis > ubiquitin-proteasome system > N-degron pathways > Arg/N-degron pathway > N-terminal modification > Nt-asparagine amidase (NTAN) (1):
bv2_025640_czjk
